EMBL GEMs Amphritea japonica ATCC BAA 1530 JAMM 1866: Folate Metabolism
Organism: Amphritea japonica ATCC BAA 1530 JAMM 1866
13 reactions and 17 genes.
The model file names no subsystems; reactions are grouped by the subsystem or pathway that their identifiers have in BiGG, VMH, KEGG or MetaCyc, so a group may be only a fragment of its pathway.

1. Glycolaldehyde dehydrogenase (GCALDD), EC 1.2.1.21
   Glycolaldehyde + H2O + NAD+ -> Glycolate + 2 H+ + NADH  (cytosol)
   Genes: WP_019620167.1

2. 2-amino-4-hydroxy-6-hydroxymethyldihydropteridine diphosphokinase (HPPK)
   ATP + 2 Amino 4 hydroxy 6 hydroxymethyl 7 8 dihydropteridine -> AMP + H+ + 2 Amino 4 hydroxy 6 hydroxymethyl 7 8 dihydropteridine diphosphate  (cytosol)
   Genes: WP_019622909.1 or WP_019623137.1

3. Dihydropteroate synthase (FOLD3), EC 2.5.1.15
   4-Aminobenzoate + 2 Amino 4 hydroxy 6 hydroxymethyl 7 8 dihydropteridine diphosphate -> Dihydropteroate + Diphosphate  (cytosol)
   Genes: WP_083935423.1

4. Dihydrofolate reductase (DHFOR2)
   7,8-Dihydrofolate + NADP+ <-> NADPH + Folate  (cytosol)
   Genes: WP_019622810.1

5. Folate reductase (FOLR2), EC 1.5.1.3
   NADPH + Folate -> 7,8-Dihydrofolate + NADP+  (cytosol)
   Genes: WP_019622810.1

6. Aminomethyltransferase (FOMETRi), EC 2.1.2.10
   5-Formyltetrahydrofolate + H+ -> H2O + 5,10-Methenyltetrahydrofolate  (cytosol)
   Genes: WP_026340231.1

7. Methenyltetrahydrofolate cyclohydrolase (MTHFC), EC 3.5.4.9
   H2O + 5,10-Methenyltetrahydrofolate <-> 10-Formyltetrahydrofolate + H+  (cytosol)
   Genes: WP_019620116.1 or WP_019621149.1 or WP_019621761.1

8. Formyltetrahydrofolate deformylase (FTHFD), EC 3.5.1.10
   10-Formyltetrahydrofolate + H2O -> Formate + H+ + 5,6,7,8-Tetrahydrofolate  (cytosol)
   Genes: WP_019619956.1 or WP_019621469.1

9. Formate-tetrahydrofolate ligase (FTHFLi), EC 6.3.4.3
   ATP + Formate + 5,6,7,8-Tetrahydrofolate -> 10-Formyltetrahydrofolate + ADP + Phosphate  (cytosol)
   Genes: WP_019621149.1

10. Glycine Cleavage System (GLYCL), EC 2.1.2.10
   Glycine + NAD+ + 5,6,7,8-Tetrahydrofolate -> CO2 + 5,10-Methylenetetrahydrofolate + NADH + Ammonium  (cytosol)
   Genes: WP_019620051.1 and WP_019620330.1 and WP_019621586.1 and WP_026340232.1

11. Methylenetetrahydrofolate dehydrogenase (NADP) (MTHFD), EC 1.5.1.5
   5,10-Methylenetetrahydrofolate + NADP+ <-> 5,10-Methenyltetrahydrofolate + NADPH  (cytosol)
   Genes: WP_019620116.1 or WP_019621761.1

12. Tetrahydrofolate aminomethyltransferase (THFAT), EC 2.1.2.10
   H2O + 5,10-Methenyltetrahydrofolate -> 5-Formyltetrahydrofolate + H+  (cytosol)
   Genes: WP_019620913.1

13. Methylenetetrahydrofolate dehydrogenase  NAD (MTHFD2i), EC 1.5.1.15
   5,10-Methylenetetrahydrofolate + NAD+ -> 5,10-Methenyltetrahydrofolate + NADH  (cytosol)
   Genes: WP_019619934.1

Genes: WP_019622810.1, WP_083935423.1, WP_026340231.1, WP_019619956.1, WP_019621469.1, WP_019621149.1, WP_019620167.1, WP_019620051.1, WP_019620330.1, WP_019621586.1, WP_026340232.1, WP_019622909.1, WP_019623137.1, WP_019620116.1, WP_019621761.1, WP_019619934.1, WP_019620913.1